Pathway: alpha-Linolenic acid metabolism - Tessaracoccus sp. T2.5-30
KEGG pathway tez00592
Organism: Tessaracoccus sp. T2.5-30 (Prokaryotes > Bacteria > Actinomycetota > Tessaracoccus)
The steps and any description are KEGG's general ones. This genome's genes are matched to them by orthology.
Class: Metabolism > Lipid metabolism

[Reactions]
* OPC8-CoA => trans-2-Enoyl-OPC8-CoA. OPC8-CoA + FAD <=> trans-2-Enoyl-OPC8-CoA + FADH2 (R07888, EC 1.3.3.6). Catalysed by acyl-CoA oxidase: BKM78_11270.
* OPC6-CoA => trans-2-Enoyl-OPC6-CoA. OPC6-CoA + FAD <=> trans-2-Enoyl-OPC6-CoA + FADH2 (R07892, EC 1.3.3.6). Catalysed by acyl-CoA oxidase: BKM78_11270.
* OPC4-CoA => trans-2-Enoyl-OPC4-CoA. OPC4-CoA + FAD <=> trans-2-Enoyl-OPC4-CoA + FADH2 (R07896, EC 1.3.3.6). Catalysed by acyl-CoA oxidase: BKM78_11270.
